Thiamine biosynthesis in Ehrlichia chaffeensis Arkansas

Genome GCF_000013145.1 (Alphaproteobacteria); 6 of 11 orthologous groups present.

- ThiC, 4-amino-2-methyl-5-hydroxymethylpyrimidine (HMP) synthase ThiC (COG0422; EC 4.1.99.17): ECH_RS03320 (WP_011452818.1, 554 aa)
- ThiD, Hydroxymethylpyrimidine/phosphomethylpyrimidine kinase (COG0351; EC 2.7.1.49;EC 2.7.4.7): ECH_RS03765 (WP_006010735.1, 269 aa)
- ThiS, Sulfur carrier protein ThiS (COG2104): ECH_RS00860 (WP_006011815.1, 72 aa)
- ThiE, Thiamine monophosphate synthase (COG0352; EC 2.5.1.3): ECH_RS03670 (WP_044147695.1, 348 aa)
- ThiG, Thiazole synthase ThiGH, ThiG subunit (COG2022; EC 2.8.1.10): ECH_RS00865 (WP_011452458.1, 261 aa)
- ThiL, Thiamine monophosphate kinase (COG0611; EC 2.7.4.16): ECH_RS02200 (WP_011452658.1, 315 aa)
Not found in this genome: ThiI (COG0301), ThiH (COG1060), ThiM (COG2145), ThiN (COG1564), ThiR (COG1992)
